One subsystem of EMBL GEMs Pontibacter korlensis X14 1T, a genome-scale metabolic model of Pontibacter korlensis X14 1T: 32 reactions and 18 genes.
The model file names no subsystems; reactions are grouped by the subsystem or pathway that their identifiers have in BiGG, VMH, KEGG or MetaCyc, so a group may be only a fragment of its pathway.

1. Arsenate reductase, EC 1.20.4.1
   Arsenate + 2 Reduced glutathione => Arsenite + Oxidized glutathione + H2O  (cytosol)
   Genes: WP_046314607.1

2. Calcium / sodium antiporter (1:1)
   Calcium [cytosol] + Sodium [periplasm] <=> Sodium [cytosol] + Calcium [periplasm]
   Genes: WP_046308673.1

3. Chloride transport out via proton antiport (2:1) (periplasm)
   H+ [cytosol] + 2 Chloride [periplasm] => 2 Chloride [cytosol] + H+ [periplasm]
   Genes: WP_046312459.1

4. Copper transport in via permease (no H+)
   Cu2+ [periplasm] => Cu2+ [cytosol]
   Genes: WP_046313310.1

5. FMNH2-dependent monooxygenase, EC 1.14.14.5
   Reduced FMN + Isethionic acid + O2 => FMN + Glycolaldehyde + H+ + H2O + Sulfite  (cytosol)
   Genes: WP_046311537.1 or WP_046313028.1

6. FMNH2-dependent monooxygenase (methanesulfonate), EC 1.14.14.5
   Reduced FMN + Methanesulfonate + O2 => Formaldehyde + FMN + H+ + H2O + Sulfite  (cytosol)
   Genes: WP_046311537.1 or WP_046313028.1

7. FMNH2-dependent monooxygenase (ethanesulfonate)
   Ethanesulfonate + Reduced FMN + O2 => Acetaldehyde + FMN + H+ + H2O + Sulfite  (cytosol)
   Genes: WP_046311537.1 or WP_046313028.1

8. FMNH2-dependent monooxygenase (butanesulfonate), EC 1.14.14.5
   Butanesulfonate + Reduced FMN + O2 => Butanal + FMN + H+ + H2O + Sulfite  (cytosol)
   Genes: WP_046311537.1 or WP_046313028.1

9. FMNH2-dependent monooxygenase (sulfoacetate)
   Reduced FMN + O2 + Sulfoacetate => FMN + Glyoxylate + H+ + H2O + Sulfite  (cytosol)
   Genes: WP_046311537.1 or WP_046313028.1

10. Fe-enterobactin transport via ABC system (periplasm), EC 3.6.3.34
   ATP [cytosol] + H2O [cytosol] + Fe-enterobactin [periplasm] => ADP [cytosol] + Fe-enterobactin [cytosol] + H+ [cytosol] + Phosphate [cytosol]

11. Fe-enterobactin reduction (Fe(III)-unloading)
   Flavin adenine dinucleotide reduced + 2 Fe-enterobactin => 2 Enterochelin + Flavin adenine dinucleotide oxidized + 2 Fe2+ + 2 H+  (cytosol)

12. Iron (Fe+2) transport out via proton antiport (periplasm)
   Fe2+ [cytosol] + H+ [periplasm] => H+ [cytosol] + Fe2+ [periplasm]
   Genes: WP_046314627.1

13. Iron (II) transport via ABC system (periplasm)
   ATP [cytosol] + H2O [cytosol] + Fe2+ [periplasm] => ADP [cytosol] + Fe2+ [cytosol] + H+ [cytosol] + Phosphate [cytosol]
   Genes: WP_046308913.1 or WP_046309374.1 or WP_046309547.1

14. Iron (+2) transport in via permease (no H+)
   Fe2+ [periplasm] => Fe2+ [cytosol]
   Genes: WP_046313310.1

15. Enterochelin transport (secretion periplasm)
   Enterochelin [periplasm] + H+ [periplasm] => H+ [cytosol] + Enterochelin [extracellular space]
   Genes: WP_046314493.1 or WP_052738724.1

16. Potassium transport out via proton antiport (periplasm)
   Potassium [cytosol] + H+ [periplasm] => H+ [cytosol] + Potassium [periplasm]
   Genes: WP_046310904.1 or WP_046312741.1

17. Magnesium (Mg+2) ABC transporter (ubtake, periplasm), EC 3.6.3.2
   ATP [cytosol] + H2O [cytosol] + Magnesium [periplasm] => ADP [cytosol] + H+ [cytosol] + Magnesium [cytosol] + Phosphate [cytosol]
   Genes: WP_046310937.1 or WP_046311725.1

18. Molybdate transport via ABC system (periplasm), EC 3.6.3.29
   ATP [cytosol] + H2O [cytosol] + Molybdate [periplasm] => ADP [cytosol] + H+ [cytosol] + Molybdate [cytosol] + Phosphate [cytosol]

19. Sodium transport out via proton antiport (cytoplasm to periplasm)
   Sodium [cytosol] + H+ [periplasm] => H+ [cytosol] + Sodium [periplasm]
   Genes: WP_046309783.1 or WP_046310904.1

20. Ammonia reversible transport (periplasm)
   Ammonium [periplasm] <=> Ammonium [cytosol]
   Genes: WP_046313424.1 (can also be spontaneous)

21. Nickle (Ni+2) transport out via proton antiport (periplasm)
   Nickel [cytosol] + H+ [periplasm] => H+ [cytosol] + Nickel [periplasm]
   Genes: WP_046314627.1

22. Nitrate transport in via nitrite antiport (periplasm)
   Nitrite [cytosol] + Nitrate [periplasm] => Nitrate [cytosol] + Nitrite [periplasm]

23. Sulfate transport in via proton symport (periplasm to cytoplasm)
   H+ [periplasm] + Sulfate [periplasm] => H+ [cytosol] + Sulfate [cytosol]

24. Thiosulfate transport via ABC system (periplasm), EC 3.6.3.25
   ATP [cytosol] + H2O [cytosol] + Thiosulfate [periplasm] => ADP [cytosol] + H+ [cytosol] + Phosphate [cytosol] + Thiosulfate [cytosol]

25. Cadmium (Cd+2) transport out via proton antiport (periplasm)
   Cadmium [cytosol] + H+ [periplasm] => H+ [cytosol] + Cadmium [periplasm]
   Genes: WP_046314627.1

26. Cadmium (+2) transport in via permease (no H+)
   Cadmium [periplasm] => Cadmium [cytosol]
   Genes: WP_046313310.1

27. Cobalt (Co+2) transport out via proton antiport (periplasm)
   Co2+ [cytosol] + H+ [periplasm] => H+ [cytosol] + Co2+ [periplasm]
   Genes: WP_046314627.1

28. Cobalt transport in via permease (no H+)
   Co2+ [periplasm] => Co2+ [cytosol]
   Genes: WP_046313310.1

29. Manganese (Mn+2) transport out via proton antiport (periplasm)
   Mn2+ [cytosol] + H+ [periplasm] => H+ [cytosol] + Mn2+ [periplasm]
   Genes: WP_046314627.1

30. Manganese transport in via permease (no H+)
   Mn2+ [periplasm] => Mn2+ [cytosol]
   Genes: WP_046313310.1

31. Zinc (Zn+2) transport out via proton antiport (periplasm)
   Zinc [cytosol] + H+ [periplasm] => H+ [cytosol] + Zinc [periplasm]
   Genes: WP_046314627.1

32. Zinc transport in via permease (no H+)
   Zinc [periplasm] => Zinc [cytosol]
   Genes: WP_046313310.1

Genes: WP_046314607.1, WP_046308673.1, WP_046314627.1, WP_046313310.1, WP_046312459.1, WP_046311537.1, WP_046313028.1, WP_046308913.1, WP_046309374.1, WP_046309547.1, WP_046314493.1, WP_052738724.1, WP_046310904.1, WP_046312741.1, WP_046310937.1, WP_046311725.1, WP_046309783.1, WP_046313424.1

Subsystem: Inorganic Ion Transport and Metabolism